# Bacterial chemotaxis - Halorussus vallis
KEGG pathway haxy02030
Organism: Halorussus vallis (Prokaryotes > Archaea > Methanobacteriota > Halorussus)
Derived from the reference map by orthology, which does not show that the pathway is active here.
Class: Cellular Processes > Cell motility

Chemotaxis is the process by which cells sense chemical gradients in their environment and then move towards more favorable conditions. In chemotaxis, events at the receptors control autophosphorylation of the CheA histidine kinase, and the phosphohistidine is the substrate for the response regulator CheY, which catalyzes the transfer of the phosphoryl group to a conserved aspartate. The resulting CheY-P can interact with the switch mechanism in the motor. This interaction causes a change in behavior, such as in direction or speed of rotation of flagella.

Interactions and regulation (reference wiring, genes placed by orthology):
- NGM07_04470 [cheA]/NGM07_13755 [cheA] activates cheY/NGM07_06205 [cheY]/NGM07_13750 [cheY] and cheB by phosphorylation.
- cheB activates and inhibits NGM07_04350 [mcp] group (NGM07_04350 [mcp], NGM07_08290 [mcp], NGM07_10635 [mcp], NGM07_12755 [mcp], NGM07_13775 [mcp], NGM07_14880 [mcp]) by demethylation.
- NGM07_04350 [mcp] group activates the complex of NGM07_04375 [cheW]/NGM07_04485 [cheW]/NGM07_13780 [cheW] + NGM07_04470 [cheA]/NGM07_13755 [cheA].
- cheY/NGM07_06205 [cheY]/NGM07_13750 [cheY] dissociates from NGM07_04460 [cheC]/NGM07_04465 [cheC]/NGM07_13760 [cheC].
- NGM07_04460 [cheC]/NGM07_04465 [cheC]/NGM07_13760 [cheC] binds NGM07_04455 [cheD]/NGM07_13790 [cheD].
- NGM07_04455 [cheD]/NGM07_13790 [cheD] activates NGM07_04350 [mcp] group.
- NGM07_04450 [cheR] activates and inhibits NGM07_04350 [mcp] group by methylation.

Genes:
- NGM07_04350: methyl-accepting chemotaxis protein [K03406]
- NGM07_08290: methyl-accepting chemotaxis protein [K03406]
- NGM07_10635: methyl-accepting chemotaxis protein [K03406]
- NGM07_12755: methyl-accepting chemotaxis protein [K03406]
- NGM07_13775: methyl-accepting chemotaxis protein [K03406]
- NGM07_14880: methyl-accepting chemotaxis protein [K03406]
- NGM07_04470: chemotaxis protein CheA [K03407; EC 2.7.13.3]
- NGM07_13755: ATP-binding protein [K03407; EC 2.7.13.3]
- NGM07_04375: chemotaxis protein CheW [K03408]
- NGM07_04485: chemotaxis protein CheW [K03408]
- NGM07_13780: chemotaxis protein CheW [K03408]
- cheY (NGM07_04480): chemotaxis protein CheY [K03413]
- NGM07_06205: response regulator [K03413]
- NGM07_13750: response regulator [K03413]
- NGM07_04460: chemotaxis protein CheC [K03410]
- NGM07_04465: chemotaxis protein CheC [K03410]
- NGM07_13760: chemotaxis protein CheC [K03410]
- cheB (NGM07_04475): chemotaxis-specific protein-glutamate methyltransferase CheB [K03412; EC 3.1.1.61, 3.5.1.44]
- NGM07_04455: chemotaxis protein CheD [K03411; EC 3.5.1.44]
- NGM07_13790: chemotaxis protein CheD [K03411; EC 3.5.1.44]
- NGM07_04450: protein-glutamate O-methyltransferase CheR [K00575; EC 2.1.1.80]
